MapMan bin: Photosynthesis > photophosphorylation > photosystem II > PS-II complex > component PsbX
Species: Gossypium hirsutum
Database: MapMan bin assignment (PLAZA 5.0)
Identifier: 1.1.1.2.12
Parent bin: Photosynthesis > photophosphorylation > photosystem II > PS-II complex

Genes assigned to this bin (10):
Gohir.A05G032800 Gohir.A07G014066 Gohir.A13G191700 Gohir.A13G191800 Gohir.A13G191900 Gohir.D05G034200 Gohir.D07G013766 Gohir.D13G197100 Gohir.D13G197200 Gohir.D13G197300
